MapMan bin: DNA damage response > nucleotide excision repair (NER) > multi-functional TFIIh complex
Species: Lonicera japonica
Database: MapMan bin assignment (PLAZA 5.0)
Identifier: 14.6.3
Parent bin: DNA damage response > nucleotide excision repair (NER)
Child terms with annotated genes: DNA damage response > nucleotide excision repair (NER) > multi-functional TFIIh complex > CAK kinase module (2); DNA damage response > nucleotide excision repair (NER) > multi-functional TFIIh complex > core module (11)

DNA damage response > nucleotide excision repair (NER) > multi-functional TFIIh complex > CAK kinase module (2):
Lj5A154G73, Lj9A721G60

DNA damage response > nucleotide excision repair (NER) > multi-functional TFIIh complex > core module (11):
- Lj1A187G25
- Lj1A897G41
- Lj1C682G4
- Lj2A1174G27
- Lj2C182G1
- Lj3A773G17
- Lj3C711T10
- Lj4A622G15
- Lj4A622G16
- Lj7A690T49
- Lj8A218G25
